Organism: Daejeonella lutea. Proteins placed by automatic annotation (unreviewed entries).

Member: UDP-3-O-(3-hydroxymyristoyl)glucosamine N-acyltransferase (EC 2.3.1.191). Genes: lpxD (SAMN05661099_2416, A0A1T5DLV3)
  a UDP-3-O-[(3R)-3-hydroxyacyl]-alpha-D-glucosamine + a (3R)-hydroxyacyl-[ACP] = a UDP-2-N,3-O-bis[(3R)-3-hydroxyacyl]-alpha-D-glucosamine + holo-[ACP] + H(+) [RHEA:53836]

Pathway: LPS lipid A biosynthesis (bacterial outer membrane biogenesis) in Daejeonella lutea.
